Organism: Magnolia biondii
Source: MapMan bin assignment (PLAZA 5.0)

Genes assigned to this bin (1):
- MBI10_g02219_MAGBIO

MapMan bin: Lipid metabolism > phytosterol biosynthesis > plant sterol pathway > sterol C-22 desaturase
Identifier: 5.5.1.9
Parent bin: Lipid metabolism > phytosterol biosynthesis > plant sterol pathway
